A KEGG organism pathway
Organism: Mycolicibacterium parafortuitum (Prokaryotes > Bacteria > Actinomycetota > Mycolicibacterium)
Projected from a reference pathway through KEGG orthologs, so not all of it need apply to this organism.
Only part of this genome's gene assignments is listed here.

## Reactions
* Ascorbate => L-Ascorbate 6-phosphate. Protein N(pi)-phospho-L-histidine + Ascorbate <=> Protein histidine + L-Ascorbate 6-phosphate (R07671, EC 2.7.1.194). Catalysed by ascorbate PTS system EIIC component: ulaA (MPNTM1_04983).
* D-Glucuronolactone <=> D-Glucarate. D-Glucuronolactone + NAD+ + 2 H2O <=> D-Glucarate + NADH + H+ (R02957, EC 1.2.1.3). Catalysed by aldehyde dehydrogenase (NAD+): MPNTM1_05113, MPNTM1_05349.
* 2,5-Dioxopentanoate <=> 2-Oxoglutarate. 2,5-Dioxopentanoate + NADP+ + H2O <=> 2-Oxoglutarate + NADPH + H+ (R00264, EC 1.2.1.3). Catalysed by aldehyde dehydrogenase (NAD+): MPNTM1_05113, MPNTM1_05349.

This pathway is Ascorbate and aldarate metabolism - Mycolicibacterium parafortuitum.
KEGG pathway mpat00053
Class: Metabolism > Carbohydrate metabolism
